# Ecm1
Organism: Mus musculus (translated from human by orthology)
Evidence: text mining, prediction, high-throughput screens or automatic expansion of pathway diagrams; not curated as such by hand
Identifier: Q61508
Protein name: Extracellular matrix protein 1

Text-mined or predicted regulation:
1. Sp1 induces transcription of Ecm1 [GEREDB; PMID 9931498]
2. Transcription factors without a cited paper, each regulates transcription of Ecm1: Ar [RegNetwork, TRED, DoRothEA confidence D]; Fos, Gata3, Hnf4a, Znf263 [PAZAR, DoRothEA confidence D]